Organism: Aspergillus candidus. Proteins placed by automatic annotation (unreviewed entries).

Other members. Genes: BDW47DRAFT_118684 (A0A2I2F7I7)

Pathway: carnitine biosynthesis (amine and polyamine biosynthesis) in Aspergillus candidus.
